Ascorbate and aldarate metabolism - Silene latifolia (white campion)
KEGG pathway slaf00053
Organism: Silene latifolia (white campion) (Eukaryotes > Plants > Eudicots > Pink family)
The steps and any description are KEGG's general ones. This genome's genes are matched to them by orthology.
Only part of this genome's gene assignments is listed here.
Class: Metabolism > Carbohydrate metabolism

## UDP-GlcA biosynthesis, myo-inositol => GlcA => UDP-GlcA (module M00994, complete in this genome)
1) myo-Inositol => D-Glucuronate. myo-Inositol + Oxygen <=> D-Glucuronate + H2O (R01184, EC 1.13.99.1). Catalysed by inositol oxygenase: 141592415, 141597249, 141610979.
2) D-Glucuronate <=> D-Glucuronate 1-phosphate. ATP + D-Glucuronate <=> ADP + D-Glucuronate 1-phosphate (R01476, EC 2.7.1.43). Catalysed by glucuronokinase: 141610636.
3) D-Glucuronate 1-phosphate => UDP-glucuronate. UTP + D-Glucuronate 1-phosphate <=> Diphosphate + UDP-glucuronate (R01381, EC 2.7.7.64). Catalysed by UDP-sugar pyrophosphorylase: 141605377.

## Further reactions
L-Gulono-1,4-lactone => L-xylo-Hexulonolactone. L-Gulono-1,4-lactone + Oxygen <=> L-xylo-Hexulonolactone + Hydrogen peroxide (R03184, EC 1.1.3.8). Catalysed by L-gulonolactone oxidase: 141622479, 141622480.
UDP-glucuronate <=> UDP-D-galacturonate (R01385, EC 5.1.3.6). Catalysed by UDP-glucuronate 4-epimerase: 141642110.
GDP-mannose <=> GDP-L-galactose (R00889, EC 5.1.3.18). Catalysed by GDP-D-mannose 3', 5'-epimerase: 141647226.
beta-L-Galactose 1-phosphate => L-Galactose. beta-L-Galactose 1-phosphate + H2O <=> L-Galactose + Orthophosphate (R07674, EC 3.1.3.93). Catalysed by inositol-phosphate phosphatase / L-galactose 1-phosphate phosphatase: 141593105; inositol-phosphate phosphatase / L-galactose 1-phosphate phosphatase / histidinol-phosphatase: 141599340, 141605259.
L-Galactono-1,4-lactone => Ascorbate. L-Galactono-1,4-lactone + 2 Ferricytochrome c <=> Ascorbate + 2 Ferrocytochrome c + 2 H+ (R00640, EC 1.3.2.3). Catalysed by L-galactono-1,4-lactone dehydrogenase: 141600440.
D-Glucuronolactone <=> D-Glucarate. D-Glucuronolactone + NAD+ + 2 H2O <=> D-Glucarate + NADH + H+ (R02957, EC 1.2.1.3). Catalysed by aldehyde dehydrogenase (NAD+): 141598612, 141642845; aldehyde dehydrogenase family 7 member A1: 141613649.
2,5-Dioxopentanoate <=> 2-Oxoglutarate. 2,5-Dioxopentanoate + NADP+ + H2O <=> 2-Oxoglutarate + NADPH + H+ (R00264, EC 1.2.1.3). Catalysed by aldehyde dehydrogenase (NAD+): 141598612, 141642845.
Ascorbate => Dehydroascorbate. Oxygen + 2 Ascorbate <=> 2 Dehydroascorbate + 2 H2O (R00068, EC 1.10.3.3). Catalysed by L-ascorbate oxidase: 141656215, 141656216, 141657409.
Dehydroascorbate <=> Ascorbate. Dehydroascorbate + 2 Glutathione <=> Glutathione disulfide + Ascorbate (R01108, EC 1.8.5.1). Catalysed by glutathione dehydrogenase/transferase: 141606070, 141611947, 141639762.
Ascorbate => Dehydroascorbate. Ascorbate + 2 Ferricytochrome c <=> Dehydroascorbate + 2 Ferrocytochrome c + 2 H+ (R07679, EC 1.3.2.3). Catalysed by L-galactono-1,4-lactone dehydrogenase: 141600440.
Ascorbate => Monodehydroascorbate. 2 Ascorbate + Hydrogen peroxide <=> 2 Monodehydroascorbate + 2 H2O (R09540, EC 1.11.1.11). Catalysed by L-ascorbate peroxidase: 141600032, 141612275, 141648306.
GDP-mannose <=> GDP-L-gulose (R07672, EC 5.1.3.18). Catalysed by GDP-D-mannose 3', 5'-epimerase: 141647226.
GDP-L-gulose <=> GDP-L-galactose (R07673, EC 5.1.3.-). Catalysed by GDP-D-mannose 3', 5'-epimerase: 141647226.

## Modules complete in this genome
UDP-GlcA/GalA biosynthesis, UDP-Glc => UDP-GlcA => UDP-GalA (M00999)
UDP-GlcA biosynthesis, myo-inositol => GlcA => UDP-GlcA (M00994)
